# Protein homeostasis > ubiquitin-proteasome system > 26S proteasome > 20S core particle > beta-type components

Organism: Manihot esculenta
Source: MapMan bin assignment (MapMan store resource 540)

Protein homeostasis > ubiquitin-proteasome system > 26S proteasome > 20S core particle > beta-type components > component beta type-1 (1):
- LOC110611460 (proteasome subunit beta type-6)

Protein homeostasis > ubiquitin-proteasome system > 26S proteasome > 20S core particle > beta-type components > component beta type-2 (2):
- LOC110600911 (proteasome subunit beta type-7-A)
- LOC110605640 (proteasome subunit beta type-7-A)

Protein homeostasis > ubiquitin-proteasome system > 26S proteasome > 20S core particle > beta-type components > component beta type-3 (1):
LOC110606162

Protein homeostasis > ubiquitin-proteasome system > 26S proteasome > 20S core particle > beta-type components > component beta type-4 (3):
LOC110601935, LOC110610727, LOC110616362

Protein homeostasis > ubiquitin-proteasome system > 26S proteasome > 20S core particle > beta-type components > component beta type-5 (2):
LOC110627695, LOC110630506

Protein homeostasis > ubiquitin-proteasome system > 26S proteasome > 20S core particle > beta-type components > component beta type-6 (2):
- LOC110616043 (proteasome subunit beta type-1)
- LOC110616037 (proteasome subunit beta type-1)

Protein homeostasis > ubiquitin-proteasome system > 26S proteasome > 20S core particle > beta-type components > component beta type-7 (2):
- LOC110614171 (proteasome subunit beta type-4)
- LOC110627003 (proteasome subunit beta type-4)

Identifier: 19.2.5.1.2
Parent bin: Protein homeostasis > ubiquitin-proteasome system > 26S proteasome > 20S core particle
Child terms with annotated genes: Protein homeostasis > ubiquitin-proteasome system > 26S proteasome > 20S core particle > beta-type components > component beta type-1 (1); Protein homeostasis > ubiquitin-proteasome system > 26S proteasome > 20S core particle > beta-type components > component beta type-2 (2); Protein homeostasis > ubiquitin-proteasome system > 26S proteasome > 20S core particle > beta-type components > component beta type-3 (1); Protein homeostasis > ubiquitin-proteasome system > 26S proteasome > 20S core particle > beta-type components > component beta type-4 (3); Protein homeostasis > ubiquitin-proteasome system > 26S proteasome > 20S core particle > beta-type components > component beta type-5 (2); Protein homeostasis > ubiquitin-proteasome system > 26S proteasome > 20S core particle > beta-type components > component beta type-6 (2); Protein homeostasis > ubiquitin-proteasome system > 26S proteasome > 20S core particle > beta-type components > component beta type-7 (2)
